Pathway: DNA replication - Bradyrhizobium guangzhouense
KEGG pathway bgz03030
Organism: Bradyrhizobium guangzhouense (Prokaryotes > Bacteria > Alphaproteobacteria > Bradyrhizobium)
Genes are placed on KEGG's reference pathway by orthology. The organism may not use every step.
Only part of this genome's gene assignments is listed here.
Class: Genetic Information Processing > Replication and repair

## Genes
- XH91_09185: DNA ligase (NAD(+)) LigA [K01972; EC 6.5.1.2]
- XH91_20405: replicative DNA helicase [K02314; EC 5.6.2.3]
- XH91_29365: DNA primase [K02316; EC 2.7.7.101]
- XH91_04690: DNA polymerase I [K02335; EC 2.7.7.7]
- XH91_16615: DNA polymerase III subunit alpha [K02337; EC 2.7.7.7]
- XH91_00010: DNA polymerase III subunit beta [K02338; EC 2.7.7.7]
- XH91_20250: DNA polymerase III subunit chi [K02339; EC 2.7.7.7]
- XH91_01305: DNA polymerase III subunit delta [K02340; EC 2.7.7.7]
- XH91_18145: DNA polymerase III subunit delta' [K02341; EC 2.7.7.7]
- XH91_01145: 3'-5' exonuclease [K02342; EC 2.7.7.7]
- XH91_01245: DNA polymerase III subunit epsilon [K02342; EC 2.7.7.7]
- XH91_22495: exonuclease [K02342; EC 2.7.7.7]
- XH91_04790: DNA polymerase III subunit gamma/tau [K02343; EC 2.7.7.7]
- XH91_17325: single-stranded DNA-binding protein [K03111]
- XH91_05575: ribonuclease HI [K03469; EC 3.1.26.4]
- XH91_26405: ribonuclease HII [K03470; EC 3.1.26.4]
